L-lysine degradation via saccharopine pathway in Fusarium flagelliforme

Class: Amino-acid degradation. Proteins placed by automatic annotation (unreviewed entries).

Other members. Genes: FIE12Z_11782 (A0A395M7U9), FIE12Z_703 (A0A395N556)
